Taurine and hypotaurine metabolism - Emydura macquarii macquarii (eastern short-necked turtle)
KEGG pathway emq00430
Organism: Emydura macquarii macquarii (eastern short-necked turtle) (Eukaryotes > Animals > Reptiles > Testudines)
The steps and any description are KEGG's general ones. This genome's genes are matched to them by orthology.
Only part of this genome's gene assignments is listed here.
Class: Metabolism > Metabolism of other amino acids

Reactions:
* L-Cysteate => Taurine. L-Cysteate <=> Taurine + CO2 (R01682, EC 4.1.1.15). Catalysed by glutamate decarboxylase: GAD1 (137153661), GAD2 (137162497), 137166294.
* Taurine => 5-L-Glutamyl-taurine. (5-L-Glutamyl)-peptide + Taurine <=> Peptide + 5-L-Glutamyl-taurine (R01687, EC 2.3.2.2). Catalysed by gamma-glutamyltranspeptidase / glutathione hydrolase: 137147220, GGT6 (137149923), GGT7 (137157200); gamma-glutamyltranspeptidase / glutathione hydrolase / leukotriene-C4 hydrolase: GGT1 (137154396), GGT5 (137154397).
* 3-Sulfino-L-alanine => Hypotaurine. 3-Sulfino-L-alanine <=> Hypotaurine + CO2 (R02466, EC 4.1.1.15). Catalysed by glutamate decarboxylase: GAD1, GAD2, 137166294.
